# Protein modification > cysteine disulfide formation > endoplasmic reticulum > thiol-disulfide oxidoreductase (ERO)

Organism: Populus trichocarpa
Source: MapMan bin assignment (PLAZA 5.0)

Genes assigned to this bin (2):
- LOC112326289 (endoplasmic reticulum oxidoreductin-1)
- LOC7454444 (endoplasmic reticulum oxidoreductin-1)

Identifier: 18.12.1.1
Parent bin: Protein modification > cysteine disulfide formation > endoplasmic reticulum
